Chlorocyclohexane and chlorobenzene degradation - Terrirhizobium terrae
KEGG pathway asit00361
Organism: Terrirhizobium terrae (Prokaryotes > Bacteria > Alphaproteobacteria > Terrirhizobium)
Derived from the reference map by orthology, which does not show that the pathway is active here.
Class: Metabolism > Xenobiotics biodegradation and metabolism

## Reactions
2,5-Dichloro-carboxymethylenebut-2-en-4-olide => 2,5-Dichloro-4-oxohex-2-enedioate. 2,5-Dichloro-carboxymethylenebut-2-en-4-olide + H2O <=> 2,5-Dichloro-4-oxohex-2-enedioate (R06835, EC 3.1.1.45). Catalysed by carboxymethylenebutenolidase: N7E02_19525.
Chloroacetic acid => Glycolate. Chloroacetic acid + H2O <=> Glycolate + Hydrochloric acid (R05287, EC 3.8.1.2). Catalysed by 2-haloacid dehalogenase: N7E02_07285.
cis-2-Chloro-4-carboxymethylenebut-2-en-1,4-olide => 2-Chloromaleylacetate. cis-2-Chloro-4-carboxymethylenebut-2-en-1,4-olide + H2O <=> 2-Chloromaleylacetate (R05511, EC 3.1.1.45). Catalysed by carboxymethylenebutenolidase: N7E02_19525.
trans-4-Carboxymethylenebut-2-en-4-olide => 2-Maleylacetate. trans-4-Carboxymethylenebut-2-en-4-olide + H2O <=> 2-Maleylacetate (R06838, EC 3.1.1.45). Catalysed by carboxymethylenebutenolidase: N7E02_19525.
cis-4-Carboxymethylenebut-2-en-4-olide => 2-Maleylacetate. cis-4-Carboxymethylenebut-2-en-4-olide + H2O <=> 2-Maleylacetate (R03893, EC 3.1.1.45). Catalysed by carboxymethylenebutenolidase: N7E02_19525.
Protoanemonin => cis-Acetylacrylate. Protoanemonin + H2O <=> cis-Acetylacrylate (R05510, EC 3.1.1.45). Catalysed by carboxymethylenebutenolidase: N7E02_19525.
4-Chlorocatechol => 5-Chloro-2-hydroxymuconic semialdehyde. 4-Chlorocatechol + Oxygen <=> 5-Chloro-2-hydroxymuconic semialdehyde (R05406, EC 1.13.11.2). Catalysed by catechol 2,3-dioxygenase: N7E02_21110.
2,3,5-Trichlorodienelactone => 2,3,5-Trichloromaleylacetate. 2,3,5-Trichlorodienelactone + H2O <=> 2,3,5-Trichloromaleylacetate (R09136, EC 3.1.1.45). Catalysed by carboxymethylenebutenolidase: N7E02_19525.
